MapMan bin: Cell cycle organisation > mitosis and meiosis > sister chromatid separation > cohesin regulator complex > component SCC3
Species: Musa acuminata
Database: MapMan bin assignment (PLAZA 5.0)
Identifier: 13.3.4.1.5
Parent bin: Cell cycle organisation > mitosis and meiosis > sister chromatid separation > cohesin regulator complex

Genes assigned to this bin (1):
- Ma07_g03760
